One subsystem of AGORA2 Bifidobacterium kashiwanohense DSM 21854, a genome-scale metabolic model of Bifidobacterium kashiwanohense DSM 21854, version 2.01: 10 reactions and 18 genes.

1. Carbamoyl-Phosphate Synthase (Glutamine-Hydrolysing), EC 6.3.5.5
   2 ATP + L-glutamine + Water + Bicarbonate → 2 ADP + Carbamoyl phosphate + L-glutamate + 2 proton + hydrogenphosphate  (cytosol)
   Genes: g.239945.CDS.1581

2. aspartate carbamoyltransferase, EC 2.1.3.2
   L-aspartate + Carbamoyl phosphate → N-Carbamoyl-L-aspartate + proton + hydrogenphosphate  (cytosol)
   Genes: g.239945.CDS.1885 or g.239945.CDS.1390

3. Dihydroorotase, EC 3.5.2.3
   (S)-dihydroorotate + Water ⇌ N-Carbamoyl-L-aspartate + proton  (cytosol)
   Genes: g.239945.CDS.1520

4. CTP Synthase (Glutamine), EC 6.3.4.2
   ATP + L-glutamine + Water + UTP → ADP + CTP + L-glutamate + 2 proton + hydrogenphosphate  (cytosol)
   Genes: g.239945.CDS.1581 or g.239945.CDS.1467

5. dihydoorotic acid dehydrogenase (quinone8), EC 1.3.5.2
   (S)-dihydroorotate + Ubiquinone-8 → Orotate + Ubiquinol-8  (cytosol)
   Genes: (g.239945.CDS.1759 and g.239945.CDS.1166) or (g.239945.CDS.1192 or g.239945.CDS.113)

6. Orotidine-5-phosphate pyrophosphate phosphoribosyltransferase, EC 2.4.2.10
   Orotate + 5-Phospho-alpha-D-ribose 1-diphosphate → Orotidine 5-phosphate + Diphosphate  (cytosol)
   Genes: g.239945.CDS.983 or g.239945.CDS.511

7. Orotidine-5-Phosphate Decarboxylase, EC 4.1.1.23
   proton + Orotidine 5-phosphate → Carbon dioxide + UMP  (cytosol)
   Genes: g.239945.CDS.317 or g.239945.CDS.1084

8. dihydroorotic acid (menaquinone-8), EC 1.3.5.2
   (S)-dihydroorotate + Menaquinone 8 → Menaquinol 8 + Orotate  (cytosol)
   Genes: (g.239945.CDS.1759 and g.239945.CDS.1166) or (g.239945.CDS.1192 or g.239945.CDS.113)

9. thymidine kinase GTPThymidine, EC 2.7.1.21
   GTP + Thymidine → dTMP + GDP + proton  (cytosol)

10. yUMP synthetase, EC 4.2.1.70
   alpha-D-Ribose 5-phosphate + uracil ⇌ Water + Pseudouridine 5-phosphate  (cytosol)
   Genes: (g.239945.CDS.72 and g.239945.CDS.154) or (g.239945.CDS.641 and unknown genes and g.239945.CDS.510 and g.239945.CDS.173 and unknown gene)

Subsystem: Pyrimidine synthesis